Gut microbiome atlas model msp_0984: Glycerolipid metabolism
Organism: unclassified Sutterellaceae (metagenomic species pangenome msp_0984)
7 reactions.
The model file names no subsystems; reactions are grouped by the subsystem or pathway that their identifiers have in BiGG, VMH, KEGG or MetaCyc, so a group may be only a fragment of its pathway.

reaction | equation | compartment | EC | gene rule | PMID
Glycerol:NAD+ oxidoreductase | NADH + H+ + Glycerone → NAD + Glycerol | cytosol | 1.1.1.6 | - | -
Glycerol:NAD+ oxidoreductase | NADH + H+ + D-Glyceraldehyde → NAD + Glycerol | cytosol | 1.1.1.1, 1.1.1.2, 1.1.1.21, 1.1.1.72 | - | -
Glycerol:NADP+ oxidoreductase | NADPH + H+ + D-Glyceraldehyde → NADP + Glycerol | cytosol | 1.1.1.1, 1.1.1.2, 1.1.1.21, 1.1.1.72 | - | -
D-Glyceraldehyde:NAD+ oxidoreductase | H2O + NAD + D-Glyceraldehyde → NADH + 2 H+ + Glycerate | cytosol | 1.2.1.3 | - | -
ATP:1,2-diacylglycerol 3-phosphotransferase | ATP + 1,2-Diacyl-sn-glycerol → ADP + 1,2-diacyl-sn-glycerol 3-phosphate | cytosol | 2.7.1.107 | - | -
1-acylglycerol-3-phosphate O-acyltransferase | 1-Acyl-sn-glycerol 3-phosphate + Acyl-CoA → CoA + 1,2-diacyl-sn-glycerol 3-phosphate | cytosol | 2.3.1.51 | - | -
1,2-Diacyl-sn-glycerol acylhydrolase | H2O + 1,2-Diacyl-sn-glycerol → Carboxylic acid + H+ + Glyceride | cytosol | 3.1.1.3, 3.1.1.79 | - | -